Tyrosine, Tryptophan, and Phenylalanine Metabolism in Leeuwenhoekiella marinoflava DSM 3653
Subsystem of EMBL GEMs Leeuwenhoekiella marinoflava DSM 3653, a genome-scale metabolic model of Leeuwenhoekiella marinoflava DSM 3653. It holds 19 reactions and 20 genes.
The model file names no subsystems; reactions are grouped by the subsystem or pathway that their identifiers have in BiGG, VMH, KEGG or MetaCyc, so a group may be only a fragment of its pathway.

reaction | equation | compartment | EC | gene rule | PMID
DDPA: 3-deoxy-D-arabino-heptulosonate 7-phosphate synthetase | D-Erythrose 4-phosphate + H2O + Phosphoenolpyruvate → 2-Dehydro-3-deoxy-D-arabino-heptonate 7-phosphate + Phosphate | cytosol | 2.5.1.54 | WP_073098707.1 | -
DHQS: 3-dehydroquinate synthase | 2-Dehydro-3-deoxy-D-arabino-heptonate 7-phosphate → 3-Dehydroquinate + Phosphate | cytosol | 4.2.3.4 | WP_073098185.1 or WP_073099938.1 | -
DHQTi: 3-dehydroquinate dehydratase, irreversible | 3-Dehydroquinate → 3-Dehydroshikimate + H2O | cytosol | 4.2.1.10 | WP_073098951.1 | -
SHK3Dr: Shikimate dehydrogenase | 3-Dehydroshikimate + H+ + NADPH ⇌ NADP+ + Shikimate | cytosol | 1.1.1.282 | WP_073096929.1 | -
SHKK: Shikimate kinase | ATP + Shikimate → ADP + H+ + Shikimate 5-phosphate | cytosol | 2.7.1.71 | WP_073099938.1 | -
PSCVT: 3-phosphoshikimate 1-carboxyvinyltransferase | Phosphoenolpyruvate + Shikimate 5-phosphate ⇌ 5-O-(1-Carboxyvinyl)-3-phosphoshikimate + Phosphate | cytosol | 2.5.1.19 | WP_073098701.1 | -
CHORS: Chorismate synthase | 5-O-(1-Carboxyvinyl)-3-phosphoshikimate → Chorismate + Phosphate | cytosol | 4.2.3.5 | WP_073099789.1 | -
ANS: Anthranilate synthase | Chorismate + L-Glutamine → Anthranilate + L-Glutamate + H+ + Pyruvate | cytosol | 4.1.3.27 | WP_073100365.1 or WP_073100366.1 or (WP_073100366.1 and WP_073100416.1) | -
ANPRT: Anthranilate phosphoribosyltransferase | Anthranilate + 5-Phospho-alpha-D-ribose 1-diphosphate → Diphosphate + N-(5-Phospho-D-ribosyl)anthranilate | cytosol | 2.4.2.18 | WP_073100365.1 or WP_073100366.1 | -
PRAIi: Phosphoribosylanthranilate isomerase (irreversible) | N-(5-Phospho-D-ribosyl)anthranilate → 1-(2-Carboxyphenylamino)-1-deoxy-D-ribulose 5-phosphate | cytosol | 5.3.1.24 | WP_073100363.1 | -
IGPS: Indole-3-glycerol-phosphate synthase | 1-(2-Carboxyphenylamino)-1-deoxy-D-ribulose 5-phosphate + H+ → C'-(3-Indolyl)-glycerol 3-phosphate + CO2 + H2O | cytosol | 4.1.1.48 | WP_073100363.1 or WP_073100364.1 | -
TRPS1: Tryptophan synthase (indoleglycerol phosphate) | C'-(3-Indolyl)-glycerol 3-phosphate + L-Serine → Glyceraldehyde 3-phosphate + H2O + L-Tryptophan | cytosol | 4.2.1.20 | WP_073100361.1 or (WP_073100361.1 and WP_073100362.1) | -
TRPS3: Tryptophan synthase (indoleglycerol phosphate) | C'-(3-Indolyl)-glycerol 3-phosphate → Glyceraldehyde 3-phosphate + Indole | cytosol | 4.2.1.20 | WP_073100361.1 | -
TRPS2: Tryptophan synthase (indole) | Indole + L-Serine → H2O + L-Tryptophan | cytosol | 4.2.1.20 | WP_073100362.1 | -
PHETA1: Phenylalanine transaminase | 2-Oxoglutarate + L-Phenylalanine ⇌ L-Glutamate + Phenylpyruvate | cytosol | 2.6.1.9 | WP_073098709.1 or WP_073099296.1 or WP_073099908.1 or WP_073100839.1 | -
TYRTA: Tyrosine transaminase | 2-Oxoglutarate + L-Tyrosine ⇌ 3-(4-Hydroxyphenyl)pyruvate + L-Glutamate | cytosol | 2.6.1.1, 2.6.1.5, 2.6.1.57 | WP_073098709.1 or WP_073099296.1 or WP_073099908.1 or WP_073100839.1 | -
CHORM: Chorismate mutase | Chorismate → Prephenate | cytosol | 5.4.99.5 | WP_073098707.1 or WP_073098710.1 | -
PPND: Prephenate dehydrogenase | NAD+ + Prephenate → 3-(4-Hydroxyphenyl)pyruvate + CO2 + NADH | cytosol | 1.3.1.12 | WP_073098708.1 | -
PPNDH: Prephenate dehydratase | H+ + Prephenate → CO2 + H2O + Phenylpyruvate | cytosol | 4.2.1.91 | WP_073098710.1 | -